MapMan bin: Polyamine metabolism > putrescine biosynthesis > plastidial/nuclear pathway > agmatine iminohydrolase
Species: Oryza brachyantha
Database: MapMan bin assignment (PLAZA 5.0)
Identifier: 8.1.1.2
Parent bin: Polyamine metabolism > putrescine biosynthesis > plastidial/nuclear pathway

Genes assigned to this bin (1):
- LOC102716120 (agmatine deiminase)
